7,8-dihydroneopterin triphosphate biosynthesis in Talaromyces stipitatus ATCC 10500

Class: Cofactor biosynthesis. Proteins placed by automatic annotation (unreviewed entries).

Other members. Genes: TSTA_117000 (B8MDF1)
